L-methionine biosynthesis via de novo pathway in Catellatospora methionotrophica

Class: Amino-acid biosynthesis. Proteins placed by automatic annotation (unreviewed entries).

Sub-pathway: L-homoserine from L-aspartate
Step 1 of 3: aspartate kinase (EC 2.7.2.4). Genes: lysC (Cme02nite_26540, A0A8J3L4J2)
  L-aspartate + ATP = 4-phospho-L-aspartate + ADP [RHEA:23776]
Step 2 of 3: aspartate-semialdehyde dehydrogenase (EC 1.2.1.11). Genes: asd (Cme02nite_26550, A0A8J3L9X1)
  L-aspartate 4-semialdehyde + phosphate + NADP(+) = 4-phospho-L-aspartate + NADPH + H(+) [RHEA:24284]
Step 3 of 3: homoserine dehydrogenase (EC 1.1.1.3). Genes: Cme02nite_40900 (A0A8J3L7D6)
  L-homoserine + NAD(+) = L-aspartate 4-semialdehyde + NADH + H(+) [RHEA:15757]
  L-homoserine + NADP(+) = L-aspartate 4-semialdehyde + NADPH + H(+) [RHEA:15761]

Sub-pathway: L-methionine from L-homocysteine (MetH route)
Step 1 of 1: methionine synthase (EC 2.1.1.13). Genes: metH (Cme02nite_71990, A0A8J3LDT4)
  (6S)-5-methyl-5,6,7,8-tetrahydrofolate + L-homocysteine = (6S)-5,6,7,8-tetrahydrofolate + L-methionine [RHEA:11172]

Sub-pathway: O-acetyl-L-homoserine from L-homoserine
Step 1 of 1: homoserine O-acetyltransferase (EC 2.3.1.31). Genes: metX (Cme02nite_28260, A0A8J3PFA0)
  L-homoserine + acetyl-CoA = O-acetyl-L-homoserine + CoA [RHEA:13701]
